Pathway: Base excision repair - Aquirufa lenticrescens
KEGG pathway alen03410
Organism: Aquirufa lenticrescens (Prokaryotes > Bacteria > Bacteroidota > Aquirufa)
Derived from the reference map by orthology, which does not show that the pathway is active here.
Class: Genetic Information Processing > Replication and repair

## Genes
- nth (G9X62_07255): endonuclease III [K10773; EC 3.2.2.-, 4.2.99.18]
- G9X62_11125: uracil-DNA glycosylase [K03648; EC 3.2.2.27]
- mutY (G9X62_06230): A/G-specific adenine glycosylase [K03575; EC 3.2.2.31]
- G9X62_07410: DNA-3-methyladenine glycosylase I [K01246; EC 3.2.2.20]
- xth (G9X62_04125): exodeoxyribonuclease III [K01142; EC 3.1.11.2]
- polA (G9X62_00595): DNA polymerase I [K02335; EC 2.7.7.7]
- recJ (G9X62_04935): single-stranded-DNA-specific exonuclease RecJ [K07462; EC 3.1.-.-]
- ligA (G9X62_10335): NAD-dependent DNA ligase LigA [K01972; EC 6.5.1.2]
